A KEGG organism pathway
Organism: Melittangium boletus (Prokaryotes > Bacteria > Myxococcota > Melittangium)
Projected from a reference pathway through KEGG orthologs, so not all of it need apply to this organism.
Only part of this genome's gene assignments is listed here.

[Genes]
* MEBOL_000771: glycosyl hydrolase [K01201; EC 3.2.1.45]
* MEBOL_001472: glycosyl hydrolase [K01201; EC 3.2.1.45]
* MEBOL_004232: beta-hexosaminidase [K12373; EC 3.2.1.52]

This pathway is Lysosome - Melittangium boletus.
KEGG pathway mbd04142
Class: Cellular Processes > Transport and catabolism
